O-Antigen nucleotide sugar biosynthesis - Methylocystis rosea
KEGG pathway mros00541
Organism: Methylocystis rosea (Prokaryotes > Bacteria > Alphaproteobacteria > Methylocystis)
Derived from the reference map by orthology, which does not show that the pathway is active here.
Class: Metabolism > Glycan biosynthesis and metabolism

dTDP-L-Rha biosynthesis, Glc-1P => dTDP-L-Rha (module M00793, complete in this genome):
(1) D-Glucose 1-phosphate => dTDP-glucose. dTTP + D-Glucose 1-phosphate <=> Diphosphate + dTDP-glucose (R02328, EC 2.7.7.24). Catalysed by glucose-1-phosphate thymidylyltransferase: rfbA (EHO51_13430), rfbA (EHO51_15755).
(2) dTDP-glucose => dTDP-4-oxo-6-deoxy-D-glucose. dTDP-glucose <=> dTDP-4-oxo-6-deoxy-D-glucose + H2O (R06513, EC 4.2.1.46). Catalysed by dTDP-glucose 4,6-dehydratase: rfbB (EHO51_13445), rfbB (EHO51_15770).
(3) dTDP-4-oxo-6-deoxy-D-glucose <=> dTDP-4-dehydro-beta-L-rhamnose (R06514, EC 5.1.3.13). Catalysed by dTDP-4-dehydrorhamnose 3,5-epimerase: rfbC (EHO51_13440), rfbC (EHO51_15765).
(4) dTDP-4-dehydro-beta-L-rhamnose => dTDP-L-rhamnose. dTDP-L-rhamnose + NADP+ <=> dTDP-4-dehydro-beta-L-rhamnose + NADPH + H+ (R02777, EC 1.1.1.133). Catalysed by dTDP-4-dehydrorhamnose reductase: rfbD (EHO51_13435), rfbD (EHO51_15760).

GDP-D-Rha biosynthesis, GDP-Man => GDP-D-Rha (module M01018, complete in this genome):
(1) GDP-mannose => GDP-4-dehydro-6-deoxy-D-mannose. GDP-mannose <=> GDP-4-dehydro-6-deoxy-D-mannose + H2O (R00888, EC 4.2.1.47). Catalysed by GDPmannose 4,6-dehydratase: gmd (EHO51_15190).
(2) GDP-4-dehydro-6-deoxy-D-mannose => GDP-6-deoxy-D-mannose. GDP-6-deoxy-D-mannose + NAD+ <=> GDP-4-dehydro-6-deoxy-D-mannose + NADH + H+ (R03397, EC 1.1.1.281). Catalysed by GDP-4-dehydro-6-deoxy-D-mannose reductase: EHO51_15185. Alternatively: GDP-6-deoxy-D-mannose + NADP+ <=> GDP-4-dehydro-6-deoxy-D-mannose + NADPH + H+ (R03399, EC 1.1.1.281). Catalysed by GDP-4-dehydro-6-deoxy-D-mannose reductase: EHO51_15185.

CMP-KDO biosynthesis, ribulose-5P => CMP-KDO (module M00063, partly present):
(1) D-Ribulose 5-phosphate <=> D-Arabinose 5-phosphate. Reaction R01530. No gene is listed for this step.
(2) D-Arabinose 5-phosphate => 3-Deoxy-D-manno-octulosonate 8-phosphate. 3-Deoxy-D-manno-octulosonate 8-phosphate + Orthophosphate <=> Phosphoenolpyruvate + D-Arabinose 5-phosphate + H2O (R03254, EC 2.5.1.55). Catalysed by 2-dehydro-3-deoxyphosphooctonate aldolase (KDO 8-P synthase): EHO51_02670.
(3) 3-Deoxy-D-manno-octulosonate 8-phosphate => 3-Deoxy-D-manno-octulosonate. Reaction R03350. No gene is listed for this step.
(4) 3-Deoxy-D-manno-octulosonate => CMP-3-deoxy-D-manno-octulosonate. CTP + 3-Deoxy-D-manno-octulosonate <=> Diphosphate + CMP-3-deoxy-D-manno-octulosonate (R03351, EC 2.7.7.38). Catalysed by 3-deoxy-manno-octulosonate cytidylyltransferase (CMP-KDO synthetase): EHO51_03455.

Further reactions:
* UDP-glucose => UDP-glucuronate. UDP-glucose + H2O + 2 NAD+ <=> UDP-glucuronate + 2 NADH + 2 H+ (R00286, EC 1.1.1.22). Catalysed by UDPglucose 6-dehydrogenase: EHO51_14320.
* Sedoheptulose 7-phosphate <=> D-glycero-beta-D-manno-Heptose 7-phosphate (R05645, EC 5.3.1.28). Catalysed by D-sedoheptulose 7-phosphate isomerase: EHO51_10325.
* Sedoheptulose 7-phosphate <=> D-glycero-alpha-D-manno-Heptose 7-phosphate (R09769, EC 5.3.1.28). Catalysed by D-sedoheptulose 7-phosphate isomerase: EHO51_10325.
* UDP-N-acetyl-alpha-D-glucosamine <=> UDP-N-acetyl-D-mannosamine (R00420, EC 5.1.3.14). Catalysed by UDP-N-acetylglucosamine 2-epimerase (non-hydrolysing): EHO51_01095.
* D-Mannose 1-phosphate <=> GDP-mannose. GTP + D-Mannose 1-phosphate <=> Diphosphate + GDP-mannose (R00885, EC 2.7.7.13). Catalysed by mannose-1-phosphate guanylyltransferase / mannose-6-phosphate isomerase: EHO51_14850.
* D-Glucose 1-phosphate <=> UDP-glucose. UTP + D-Glucose 1-phosphate <=> Diphosphate + UDP-glucose (R00289, EC 2.7.7.9). Catalysed by UTP--glucose-1-phosphate uridylyltransferase: galU (EHO51_11625).
* N-Acetyl-alpha-D-glucosamine 1-phosphate => UDP-N-acetyl-alpha-D-glucosamine. UTP + N-Acetyl-alpha-D-glucosamine 1-phosphate <=> Diphosphate + UDP-N-acetyl-alpha-D-glucosamine (R00416, EC 2.7.7.23). Catalysed by bifunctional UDP-N-acetylglucosamine pyrophosphorylase / glucosamine-1-phosphate N-acetyltransferase: glmU (EHO51_09520).

Modules complete in this genome:
* dTDP-L-Rha biosynthesis, Glc-1P => dTDP-L-Rha (M00793)
* GDP-D-Rha biosynthesis, GDP-Man => GDP-D-Rha (M01018)
